Glycosylphosphatidylinositol-anchor biosynthesis in Aspergillus mulundensis

Class: Glycolipid biosynthesis. Proteins placed by automatic annotation (unreviewed entries).

Other members. Genes: DSM5745_11106 (A0A3D8QCE9), DSM5745_10950 (A0A3D8QF58), DSM5745_10134 (A0A3D8QMG5), DSM5745_09038 (A0A3D8QZD5), DSM5745_08889 (A0A3D8R525), DSM5745_07090 (A0A3D8RKF4), DSM5745_05589 (A0A3D8RXE9), DSM5745_05089 (A0A3D8S5G4), DSM5745_04216 (A0A3D8SC34), DSM5745_02884 (A0A3D8SIZ7), DSM5745_03760 (A0A3D8SMU5), DSM5745_01612 (A0A3D8SU59), DSM5745_01917 (A0A3D8SUZ4), DSM5745_01879 (A0A3D8SV08), DSM5745_01218 (A0A3D8T5Q0)
